# Bet1l
Organism: Rattus norvegicus (translated from human by orthology)
Evidence: text mining, prediction, high-throughput screens or automatic expansion of pathway diagrams; not curated as such by hand
Identifier: A0A8I6A3U1

Text-mined or predicted regulation:
Transcription factors without a cited paper, each regulates transcription of Bet1l: A0A8I5ZMQ8, Egr1, Ets1, Foxp1, Mitf [PAZAR, DoRothEA confidence D]